Glycerol degradation via glycerol kinase pathway in Pasteurella testudinis DSM 23072

Class: Polyol metabolism. Proteins placed by automatic annotation (unreviewed entries).

Sub-pathway: sn-glycerol 3-phosphate from glycerol
Step 1 of 1: glycerol kinase (EC 2.7.1.30). Genes: glpK (SAMN05660772_01756, A0A1W1UJV6)
  glycerol + ATP = sn-glycerol 3-phosphate + ADP + H(+) [RHEA:21644]

Sub-pathway: glycerone phosphate from sn-glycerol 3-phosphate (anaerobic route)
Step 1 of 1: glycerol-3-phosphate dehydrogenase (EC 1.1.5.3). Genes: SAMN05660772_01020 (A0A1W1V2J0), glpB (SAMN05660772_01021, A0A1W1V2T4)
  a quinone + sn-glycerol 3-phosphate = dihydroxyacetone phosphate + a quinol [RHEA:18977]
